Organism: Burkholderia plantarii. Proteins placed by automatic annotation (unreviewed entries).

Sub-pathway: CoA from (R)-pantothenate
Step 1 of 5: pantothenate kinase (EC 2.7.1.33). Genes: coaX (BGL_1c33960, A0A0B6S3L2)
  (R)-pantothenate + ATP = (R)-4'-phosphopantothenate + ADP + H(+) [RHEA:16373]
Step 3 of 5: phosphopantothenoylcysteine decarboxylase (EC 4.1.1.36); phosphopantothenate--cysteine ligase (CTP) (EC 6.3.2.5). Genes: coaBC (BGL_1c30210, A0A0B6RQ86)
  N-[(R)-4-phosphopantothenoyl]-L-cysteine + H(+) = (R)-4'-phosphopantetheine + CO2 [RHEA:16793]
  (R)-4'-phosphopantothenate + L-cysteine + CTP = N-[(R)-4-phosphopantothenoyl]-L-cysteine + CMP + diphosphate + H(+) [RHEA:19397]
Step 4 of 5: pantetheine-phosphate adenylyltransferase (EC 2.7.7.3). Genes: coaD (BGL_1c33080, A0A0B6RR14)
  (R)-4'-phosphopantetheine + ATP + H(+) = 3'-dephospho-CoA + diphosphate [RHEA:19801]
Step 5 of 5: dephospho-CoA kinase (EC 2.7.1.24). Genes: coaE (BGL_1c04640, A0A0B6RYB9)
  3'-dephospho-CoA + ATP = ADP + CoA + H(+) [RHEA:18245]

Pathway: coenzyme A biosynthesis (cofactor biosynthesis) in Burkholderia plantarii.
